Burkholderia gladioli BG-GF5

Carbohydrate-active enzymes of this genome, by CAZy family (locus or protein name [GenBank protein]).
Taxonomy ID: 28095
Lineage: cellular organisms; Bacteria; Pseudomonadati; Pseudomonadota; Betaproteobacteria; Burkholderiales; Burkholderiaceae; Burkholderia
Glycoside Hydrolases (GH) in 65 proteins; GlycosylTransferases (GT) in 78 proteins; Polysaccharide Lyases (PL) in 4 proteins; Carbohydrate Esterases (CE) in 7 proteins; Carbohydrate-Binding Modules (CBM) in 18 proteins

GH2 (1): ACN262_04915 [XPS16405.1]
GH2+CBM32+CBM32+CBM32+GH64 (1): ACN262_17355 [XPS19141.1]
GH3 (2): ACN262_05565 [XPS16524.1]; ACN262_21805 (NagZ) [XPS19958.1]
GH5 (1): ACN262_02650 [XPS15971.1]
GH8 (1): ACN262_04545 (BcsZ) [XPS17155.1]
GH12 (1): ACN262_09710 [XPS14189.1]
GH13 (3): ACN262_15125 (TreS) [XPS15206.1]; ACN262_15140 (TreZ) [XPS15209.1]; ACN262_15150 (TreY) [XPS15211.1]
GH15 (1): ACN262_31255 [XPS18191.1]
GH16 (1): ACN262_26175 [XPS20772.1]
GH18 (2): ACN262_11555 [XPS14535.1]; ACN262_16110 [XPS15393.1]
GH18+CBM73+CBM5 (1): ACN262_14220 [XPS15040.1]
GH19 (1): ACN262_08625 [XPS17186.1]
GH20 (2): ACN262_00200 (fragment) [XPS15520.1]; ACN262_20600 [XPS19740.1]
GH23 (6): ACN262_14210 [XPS15039.1]; ACN262_20755 [XPS19767.1]; ACN262_03230 [XPS16086.1]; ACN262_15455 [XPS15268.1]; ACN262_34845 [XPS18868.1]; ACN262_30440 [XPS18043.1]
GH23+CBM50+CBM50 (1): ACN262_22960 [XPS20173.1]
GH24 (1): ACN262_21020 [XPS19818.1]
GH27+CBM35+CBM35 (1): ACN262_06695 [XPS16735.1]
GH28 (2): ACN262_26455 [XPS17303.1]; ACN262_26460 [XPS20864.1]
GH37 (1): ACN262_07175 (TreA) [XPS16829.1]
GH39 (1): ACN262_10590 [XPS14354.1]
GH42 (1): ACN262_16550 [XPS15473.1]
GH54 (1): ACN262_26615 [XPS17333.1]
GH55 (1): ACN262_02735 [XPS15987.1]
GH64 (1): ACN262_11635 [XPS14551.1]
GH73 (1): ACN262_34770 (FlgJ) [XPS18853.1]
GH77 (1): ACN262_15145 (MalQ) [XPS15210.1]
GH87 (1): ACN262_10385 (fragment) [XPS14318.1]
GH92 (3): ACN262_05810 [XPS16570.1]; ACN262_04920 [XPS16406.1]; ACN262_05570 [XPS16525.1]
GH95 (1): ACN262_03310 [XPS16102.1]
GH102 (1): ACN262_18945 [XPS19437.1]
GH103 (1): ACN262_21360 (MltB) [XPS19878.1]
GH108 (4): ACN262_31445 (fragment) [XPS20904.1]; ACN262_29735 [XPS17912.1]; ACN262_25340 [XPS20618.1]; ACN262_05430 [XPS16498.1]
GH114 (1): ACN262_02690 [XPS15979.1]
GH135 (1): ACN262_00770 [XPS15623.1]
GH166+CE21 (1): ACN262_12060 [XPS14630.1]
GH176 (1): ACN262_07085 [XPS16813.1]
GH195+CBM92 (1): ACN262_01055 [XPS15673.1]
GHnc (3): ACN262_20810 [XPS19778.1]; ACN262_16835 [XPS19044.1]; ACN262_14485 [XPS15090.1]
GHnc+GH13 (1): ACN262_15120 [XPS15205.1]
GT1 (1): ACN262_16145 [XPS15399.1]
GT2 (21): ACN262_09165 [XPS14082.1]; ACN262_03660 [XPS16167.1]; ACN262_02985 [XPS16037.1]; ACN262_10675 [XPS14370.1]; ACN262_04555 (BcsA) [XPS16335.1]; ACN262_31185 [XPS18180.1]; ACN262_03655 [XPS16166.1]; ACN262_31190 [XPS18181.1]; ACN262_27545 [XPS17505.1]; ACN262_22430 [XPS20071.1]; ACN262_20485 [XPS19719.1]; ACN262_18790 (fragment) [XPS19407.1]; ACN262_10660 [XPS14367.1]; ACN262_16135 [XPS15398.1]; ACN262_07970 [XPS16977.1]; ACN262_20475 [XPS20805.1]; ACN262_20470 [XPS20804.1]; ACN262_20520 [XPS19725.1]; ACN262_23650 [XPS20301.1]; ACN262_04010 [XPS16235.1]; ACN262_26160 [XPS20860.1]
GT2+GT2 (1): ACN262_20480 [XPS19718.1]
GT4 (19): ACN262_26130 [XPS20764.1]; ACN262_20060 [XPS19638.1]; ACN262_20030 [XPS20801.1]; ACN262_15955 [XPS15364.1]; ACN262_21945 [XPS19980.1]; ACN262_26145 [XPS20767.1]; ACN262_07985 [XPS16980.1]; ACN262_26170 [XPS20771.1]; ACN262_20045 [XPS19635.1]; ACN262_10605 [XPS14357.1]; ACN262_01135 [XPS15689.1]; ACN262_12035 (PelF) [XPS14625.1]; ACN262_30925 [XPS18130.1]; ACN262_20515 [XPS19724.1]; ACN262_27685 [XPS17532.1]; ACN262_26135 [XPS20765.1]; ACN262_07990 [XPS16981.1]; ACN262_17540 [XPS19174.1]; ACN262_10625 [XPS14361.1]
GT4+GT4 (2): ACN262_10165 [XPS14276.1]; ACN262_20050 [XPS19636.1]
GT5 (1): ACN262_26270 (GlgA) [XPS17269.1]
GT9 (3): ACN262_31200 [XPS20902.1]; ACN262_32730 (WaaF) [XPS18469.1]; ACN262_20535 (WaaC) [XPS20807.1]
GT17 (1): ACN262_18795 [XPS19408.1]
GT19 (1): ACN262_28775 (LpxB) [XPS17736.1]
GT20 (4): ACN262_09125 (OtsA) [XPS14074.1]; ACN262_31590 (OtsA) [XPS18251.1]; ACN262_07535 (OtsA) [XPS16894.1]; ACN262_21935 (OtsA) [XPS19978.1]
GT21 (2): ACN262_21995 (HpnI) [XPS19989.1]; ACN262_10415 (HpnI) [XPS17197.1]
GT28 (1): ACN262_19065 (MurG) [XPS19456.1]
GT30 (1): ACN262_20545 (WaaA) [XPS19729.1]
GT41 (2): ACN262_14130 [XPS15023.1]; ACN262_17495 [XPS19166.1]
GT51 (6): ACN262_28020 [XPS17592.1]; ACN262_12390 (PbpC) [XPS14696.1]; ACN262_03800 [XPS16195.1]; ACN262_15165 [XPS15214.1]; ACN262_18280 [XPS19308.1]; ACN262_19335 (MtgA) [XPS19507.1]
GT83 (1): ACN262_27530 [XPS17502.1]
GT104 (1): ACN262_21820 (EarP) [XPS19961.1]
GT107+GT107 (1): ACN262_20025 (fragment) [XPS19633.1]
GT112 (1): ACN262_13175 [XPS14845.1]
GT119 (2): ACN262_19060 (FtsW) [XPS19455.1]; ACN262_35240 (RodA) [XPS18941.1]
GT121 (2): ACN262_18800 [XPS19409.1]; ACN262_31195 [XPS18182.1]
GTnc (4): ACN262_07975 [XPS16978.1]; ACN262_26165 [XPS20770.1]; ACN262_01440 [XPS15746.1]; ACN262_15970 [XPS15367.1]
PL7 (4): ACN262_00255 [XPS15531.1]; ACN262_05600 [XPS16531.1]; ACN262_00755 [XPS15620.1]; ACN262_26765 [XPS17361.1]
CE4 (2): ACN262_28095 (PuuE) [XPS17606.1]; ACN262_08710 [XPS13998.1]
CE9 (2): ACN262_33715 (NagA) [XPS18652.1]; ACN262_28215 [XPS17629.1]
CE11 (2): ACN262_20095 [XPS19645.1]; ACN262_19100 (LpxC) [XPS19463.1]
CBM5+GH46 (1): ACN262_15015 [XPS15185.1]
CBM12+GH18 (1): ACN262_10380 [XPS14317.1]
CBM12+GH19 (1): ACN262_11890 [XPS14598.1]
CBM48+GH13 (3): ACN262_05315 (GlgX) [XPS16477.1]; ACN262_15135 (GlgX) [XPS15208.1]; ACN262_15130 (GlgB) [XPS15207.1]
CBM50 (6): ACN262_09940 [XPS14234.1]; ACN262_23480 [XPS20272.1]; ACN262_01235 [XPS15707.1]; ACN262_27380 [XPS20875.1]; ACN262_00335 [XPS15547.1]; ACN262_13350 [XPS14880.1]